Adenosylcobalamin biosynthesis in Fusobacterium equinum

Class: Cofactor biosynthesis. Proteins placed by automatic annotation (unreviewed entries).

Sub-pathway: cob(II)yrinate a,c-diamide from sirohydrochlorin (anaerobic route)
Step 2 of 10: cobalt-factor II C(20)-methyltransferase (EC 2.1.1.151). Genes: HMPREF3206_01234 (A0A133NBK7)
  Co-precorrin-2 + S-adenosyl-L-methionine = Co-precorrin-3 + S-adenosyl-L-homocysteine + H(+) [RHEA:17997]
Step 6 of 10: cobalt-precorrin-5B (C(1))-methyltransferase (EC 2.1.1.195). Genes: cbiD (HMPREF3206_01237, A0A133NBK3)
  Co-precorrin-5B + S-adenosyl-L-methionine = Co-precorrin-6A + S-adenosyl-L-homocysteine [RHEA:26285]
Step 10 of 10: cobyrinate a,c-diamide synthase (glutamine-hydrolyzing) (EC 6.3.5.11). Genes: cbiA (HMPREF3206_01239, A0A133NBN4)
  cob(II)yrinate + 2 L-glutamine + 2 ATP + 2 H2O = cob(II)yrinate a,c diamide + 2 L-glutamate + 2 ADP + 2 phosphate + 2 H(+) [RHEA:26289]

Sub-pathway: adenosylcobalamin from cob(II)yrinate a,c-diamide
Step 2 of 7: corrinoid adenosyltransferase (EC 2.5.1.17). Genes: HMPREF3206_00323 (A0A133NJT4)
  2 cob(II)yrinate a,c diamide + reduced [electron-transfer flavoprotein] + 2 ATP = 2 adenosylcob(III)yrinate a,c-diamide + 2 triphosphate + oxidized [electron-transfer flavoprotein] + 3 H(+) [RHEA:11528]
  2 cob(II)alamin + reduced [electron-transfer flavoprotein] + 2 ATP = 2 adenosylcob(III)alamin + 2 triphosphate + oxidized [electron-transfer flavoprotein] + 3 H(+) [RHEA:28671]
Step 5 of 7: adenosylcobinamide-phosphate guanylyltransferase (EC 2.7.7.62); adenosylcobinamide kinase (EC 2.7.1.156). Genes: HMPREF3206_01729 (A0A133N8B2)
  adenosylcob(III)inamide phosphate + GTP + H(+) = adenosylcob(III)inamide-GDP + diphosphate [RHEA:22712]
  adenosylcob(III)inamide + ATP = adenosylcob(III)inamide phosphate + ADP + H(+) [RHEA:15769]
  adenosylcob(III)inamide + GTP = adenosylcob(III)inamide phosphate + GDP + H(+) [RHEA:15765]
Step 7 of 7: adenosylcobinamide-GDP ribazoletransferase (EC 2.7.8.26). Genes: cobS (HMPREF3206_01730, A0A133N8C0)
  alpha-ribazole 5'-phosphate + adenosylcob(III)inamide-GDP = adenosylcob(III)alamin 5'-phosphate + GMP + H(+) [RHEA:23560]
  alpha-ribazole + adenosylcob(III)inamide-GDP = adenosylcob(III)alamin + GMP + H(+) [RHEA:16049]

Not placed at a step:
Member: threonine-phosphate decarboxylase (EC 4.1.1.81). Genes: HMPREF3206_01240 (A0A133NBK5)
  O-phospho-L-threonine + H(+) = (R)-1-aminopropan-2-yl phosphate + CO2 [RHEA:11492]
Other members. Genes: HMPREF3206_01230 (A0A133NBJ1), HMPREF3206_01233 (A0A133NBJ3), HMPREF3206_01231 (A0A133NBJ9), cobQ (HMPREF3206_01242, A0A133NBK4), cobD (HMPREF3206_01241, A0A133NBK9), HMPREF3206_01235 (A0A133NBL0), HMPREF3206_01236 (A0A133NBL7), HMPREF3206_01238 (A0A133NBM7), cbiN (HMPREF3206_01165, A0A133NC27), cbiM (HMPREF3206_01164, A0A133NC30), cobQ (HMPREF3206_01197, A0A133NC83)
